Pathway: Lysine degradation - Paracoccus aerodenitrificans
KEGG pathway paez00310
Organism: Paracoccus aerodenitrificans (Prokaryotes > Bacteria > Alphaproteobacteria > Paracoccus)
The steps and any description are KEGG's general ones. This genome's genes are matched to them by orthology.
Class: Metabolism > Amino acid metabolism

Reactions:
  5-Oxopentanoate <=> Glutarate. 5-Oxopentanoate + NAD+ + H2O <=> Glutarate + NADH + H+ (R02401, EC 1.2.1.20). Catalysed by succinate-semialdehyde dehydrogenase / glutarate-semialdehyde dehydrogenase: PAE61_03415, gabD (PAE61_14640).
  (S)-2-Hydroxyglutarate => 2-Oxoglutarate. (S)-2-Hydroxyglutarate + Quinone <=> 2-Oxoglutarate + Hydroquinone (R12217, EC 1.1.5.13). Catalysed by (S)-2-hydroxyglutarate dehydrogenase: lhgO (PAE61_00935), lhgO (PAE61_16890).
  Glutarate => Glutaryl-CoA. Glutarate + Succinyl-CoA <=> Glutaryl-CoA + Succinate (R13035, EC 2.8.3.-). Catalysed by glutaryl-CoA transferase: PAE61_15305.
  Glutaryl-CoA => Crotonoyl-CoA. Glutaryl-CoA + Electron-transferring flavoprotein <=> Crotonoyl-CoA + Reduced electron-transferring flavoprotein + CO2 (R02488, EC 1.3.8.6). Catalysed by glutaryl-CoA dehydrogenase: PAE61_04015, PAE61_04395.
  Crotonoyl-CoA => (S)-3-Hydroxybutanoyl-CoA. (S)-3-Hydroxybutanoyl-CoA <=> Crotonoyl-CoA + H2O (R03026, EC 4.2.1.17). Catalysed by 3-hydroxyacyl-CoA dehydrogenase / enoyl-CoA hydratase / 3-hydroxybutyryl-CoA epimerase: PAE61_06650.
  (S)-3-Hydroxybutanoyl-CoA <=> Acetoacetyl-CoA. (S)-3-Hydroxybutanoyl-CoA + NAD+ <=> Acetoacetyl-CoA + NADH + H+ (R01975, EC 1.1.1.35). Catalysed by 3-hydroxyacyl-CoA dehydrogenase / enoyl-CoA hydratase / 3-hydroxybutyryl-CoA epimerase: PAE61_06650.
  Acetoacetyl-CoA => Acetyl-CoA. 2 Acetyl-CoA <=> CoA + Acetoacetyl-CoA (R00238, EC 2.3.1.9). Catalysed by acetyl-CoA C-acetyltransferase: PAE61_02595, PAE61_06375, PAE61_06655, PAE61_16655.
  Delta1-Piperideine-2-carboxylate => L-Pipecolate. L-Pipecolate + NADP+ <=> Delta1-Piperideine-2-carboxylate + NADPH + H+ (R02203, EC 1.5.1.21). Catalysed by delta1-piperideine-2-carboxylate reductase: PAE61_15590.
  [Dihydrolipoyllysine-residue succinyltransferase] S-glutaryldihydrolipoyllysine => Glutaryl-CoA. Glutaryl-CoA + Enzyme N6-(dihydrolipoyl)lysine <=> CoA + [Dihydrolipoyllysine-residue succinyltransferase] S-glutaryldihydrolipoyllysine (R02571, EC 2.3.1.61). Catalysed by 2-oxoglutarate dehydrogenase E2 component (dihydrolipoamide succinyltransferase): odhB (PAE61_06465).
  Enzyme N6-(dihydrolipoyl)lysine => Enzyme N6-(lipoyl)lysine. Enzyme N6-(dihydrolipoyl)lysine + NAD+ <=> Enzyme N6-(lipoyl)lysine + NADH + H+ (R07618, EC 1.8.1.4). Catalysed by dihydrolipoyl dehydrogenase: lpdA (PAE61_06435), lpdA (PAE61_11465).
  L-Lysine <=> (3S)-3,6-Diaminohexanoate (R00461, EC 5.4.3.2). Catalysed by lysine 2,3-aminomutase: PAE61_11630.
  L-Lysine => N6-(L-1,3-Dicarboxypropyl)-L-lysine. N6-(L-1,3-Dicarboxypropyl)-L-lysine + NAD+ + H2O <=> L-Lysine + 2-Oxoglutarate + NADH + H+ (R00715, EC 1.5.1.7). Catalysed by saccharopine dehydrogenase (NAD+, L-lysine forming): PAE61_16360.
  D-Lysine <=> 6-Amino-2-oxohexanoate. D-Lysine + 2-Oxo acid <=> 6-Amino-2-oxohexanoate + D-Amino acid (R02851, EC 2.6.1.21). Catalysed by D-alanine transaminase: PAE61_03760.
  4-Trimethylammoniobutanal => 4-Trimethylammoniobutanoate. 4-Trimethylammoniobutanal + NAD+ + H2O <=> 4-Trimethylammoniobutanoate + NADH + H+ (R03283, EC 1.2.1.3). Catalysed by aldehyde dehydrogenase (NAD+): PAE61_01815, PAE61_07615, PAE61_10275.
